Organism: Nocardiopsis mwathae. Proteins placed by automatic annotation (unreviewed entries).

Sub-pathway: UDP-N-acetyl-alpha-D-glucosamine from N-acetyl-alpha-D-glucosamine 1-phosphate
Step 1 of 1: UDP-N-acetylglucosamine diphosphorylase (EC 2.7.7.23); glucosamine-1-phosphate N-acetyltransferase (EC 2.3.1.157). Genes: glmU (HNR23_003574, A0A7W9YJV3)
  N-acetyl-alpha-D-glucosamine 1-phosphate + UTP + H(+) = UDP-N-acetyl-alpha-D-glucosamine + diphosphate [RHEA:13509]
  alpha-D-glucosamine 1-phosphate + acetyl-CoA = N-acetyl-alpha-D-glucosamine 1-phosphate + CoA + H(+) [RHEA:13725]

Pathway: UDP-N-acetyl-alpha-D-glucosamine biosynthesis (nucleotide-sugar biosynthesis) in Nocardiopsis mwathae.
